# Novobiocin biosynthesis - Sphingobium fuliginis KK22
KEGG pathway sbar00401
Organism: Sphingobium fuliginis KK22 (Prokaryotes > Bacteria > Alphaproteobacteria > Sphingobium)
Genes are placed on KEGG's reference pathway by orthology. The organism may not use every step.
Class: Metabolism > Biosynthesis of other secondary metabolites

## Reactions
- L-Tyrosine <=> 3-(4-Hydroxyphenyl)pyruvate. L-Tyrosine + 2-Oxoglutarate <=> 3-(4-Hydroxyphenyl)pyruvate + L-Glutamate (R00734, EC 2.6.1.1, 2.6.1.9). Catalysed by aspartate aminotransferase: H5V43_16245; histidinol-phosphate aminotransferase: H5V43_09510, H5V43_09515, H5V43_13255.
- Prephenate => 3-(4-Hydroxyphenyl)pyruvate. Prephenate + NAD+ <=> 3-(4-Hydroxyphenyl)pyruvate + CO2 + NADH + H+ (R01728, EC 1.3.1.12). Catalysed by cyclohexadieny/prephenate dehydrogenase: H5V43_13260.
